MapMan bin: Phytohormone action > signalling peptides > NCRP (non-cysteine-rich-peptide) category > GLV/RGF/CLEL-peptide activity > RGF-precursor polypeptide
Species: Glycine max
Database: MapMan bin assignment (PLAZA 5.0)
Identifier: 11.10.1.8.1
Parent bin: Phytohormone action > signalling peptides > NCRP (non-cysteine-rich-peptide) category > GLV/RGF/CLEL-peptide activity

Genes assigned to this bin (22):
- Glyma.01G079000
- Glyma.02G079700
- Glyma.04G217800
- Glyma.05G186300
- Glyma.06G148100
- Glyma.06G148200
- Glyma.08G144800
- Glyma.08G145000
- Glyma.16G067300
- Glyma.16G164100
- LOC100500368 (uncharacterized LOC100500368)
- LOC100500430 (uncharacterized LOC100500430)
- LOC100782109 (uncharacterized LOC100782109)
- LOC100785198 (uncharacterized LOC100785198)
- LOC100793648 (uncharacterized LOC100793648)
- LOC100799293 (uncharacterized LOC100799293)
- LOC100806817 (uncharacterized LOC100806817)
- LOC100818175 (protein GOLVEN 5)
- LOC102662187 (uncharacterized LOC102662187)
- LOC102662480 (uncharacterized LOC102662480)
- LOC102663554 (uncharacterized LOC102663554)
- LOC106798674 (uncharacterized LOC106798674)
